Synaptic adhesion-like molecules

Organism: Canis familiaris
Source: Reactome R-CFA-8849932

Inferred computationally, by protein orthology, from the curated human pathway; names of forms and residue numbers follow that pathway's proteins.

References, PMID: 15378037, 12709532, 16495444, 22046028, 21736948, 15095012, 22174418, 16630835, 16828986

Parent pathway: Protein-protein interactions at synapses

Steps (the source gives no order; links and order are inferred where one step's product is used by another):

Step 1: PSD-95 binds NMDA receptor
Inputs: NMDA receptor complex + DLG4
Outputs: NMDAR:PSD-95
Takes place in: plasma membrane
Where:
  NMDA receptor complex = complex of Gly, L-Glu, NMDA receptor
  Gly = glycine zwitterion
  L-Glu = L-glutamate(1-)
  NMDA receptor = complex of 2 GRIN1, 2 NR2 subunits
  NR2 subunits = any of GRIN2A, GRIN2B, GRIN2C, GRIN2D
  NMDAR:PSD-95 = complex of NMDA receptor complex, DLG4
References, PMID: 10648730, 21498811, 7569905, 8601796
Followed by: step 2

Step 2: SALM1 binds NMDA receptor
Inputs: LRFN2 + NMDAR:PSD-95
Outputs: SALM1:NMDAR:PSD-95
Takes place in: plasma membrane
Where:
  SALM1:NMDAR:PSD-95 = complex of LRFN2, NMDAR:PSD-95
References, PMID: 26486473, 14684436, 16495444, 7569905, 8601796

Step 3: SALM4 binds flotillin-1
Inputs: FLOT1(FLOT2) + LRFN3
Outputs: SALM4:FLOT1(FLOT2)
Takes place in: plasma membrane
Where:
  FLOT1(FLOT2) = any of FLOT2, FLOT1
  SALM4:FLOT1(FLOT2) = complex of FLOT1(FLOT2), LRFN3
References, PMID: 20600927, 19298817

Step 4: SALMs 1-4 bind reticulon 3
Inputs: SALM2,3(SALM1,4) + RTN3
Outputs: SALM2,3(SALM1,4):RTN3
Takes place in: plasma membrane
Where:
  SALM2,3(SALM1,4) = any of LRFN3, LRFN2, LRFN1, LRFN4
  SALM2,3(SALM1,4):RTN3 = complex of SALM2,3(SALM1,4), RTN3
References, PMID: 19681166

Step 5: SALM3 binds LAR-RPTP
Inputs: PTPRF, PTPRS, PTPRD + LRFN4
Outputs: SALM3:LAR-RPTPs
Takes place in: plasma membrane
Where:
  PTPRF, PTPRS, PTPRD = any of PTPRF, PTPRD
  SALM3:LAR-RPTPs = complex of PTPRF, PTPRS, PTPRD, LRFN4
References, PMID: 26321637

Step 6: SLAM2 binds AMPA and NMDA receptors
Inputs: AMPA, NMDA receptors + LRFN1
Outputs: SALM2:AMPA, NMDA receptors
Takes place in: plasma membrane
Where:
  AMPA, NMDA receptors = any of Ca permeable AMPA receptors, NMDA receptor complex
  Ca permeable AMPA receptors = any of AMPA receptors containing GluR1 (heteromers), GluR1 receptors
  AMPA receptors containing GluR1 (heteromers) = complex of 2 GRIA1, 2 GluR3/GluR4
  GluR3/GluR4 = any of GRIA3, GRIA4
  GluR1 receptors = complex of 4 GRIA1
  SALM2:AMPA, NMDA receptors = complex of AMPA, NMDA receptors, LRFN1
References, PMID: 21736948, 16630835

Step 7: SALMs 1-3 bind to PSD-95 family members
Inputs: PSD-95 family + SALM1,2,3
Outputs: SALMs 1-3:PSD-95 family
Takes place in: plasma membrane
Where:
  PSD-95 family = any of A0A8I3QNS7, DLG4, DLG3
  SALM1,2,3 = any of LRFN1, LRFN2, LRFN4
  SALMs 1-3:PSD-95 family = complex of PSD-95 family, SALM1,2,3
References, PMID: 16495444, 16630835, 20410109, 16828986

Step 8: SALMs1-3 bind each other in cis interactions
Inputs: 2 SALM1,2,3
Outputs: SALM1,2,3 dimer
Takes place in: plasma membrane
Where:
  SALM1,2,3 dimer = complex of 2 SALM1,2,3
References, PMID: 18227064

Members (20): A0A8I3QNS7, DLG3, DLG4, FLOT1, FLOT2, GRIA1, GRIA3, GRIA4, GRIN1, GRIN2A, GRIN2B, GRIN2C, GRIN2D, LRFN1, LRFN2, LRFN3, LRFN4, PTPRD, PTPRF, RTN3